Potri.014G090700 targets
Populus trichocarpa, PlantRegMap

Method: promoter motif matches that lie in conserved elements or pass the FunTFBS conservation filter

Targets with a functional binding site (FunTFBS) (15):
Potri.001G239300, Potri.011G005700, Potri.003G176100, Potri.018G000600, Potri.012G102900, Potri.019G119400, Potri.001G072000, Potri.017G118100, Potri.T165900, Potri.008G156800, Potri.008G060900, Potri.010G145400, Potri.006G072700, Potri.003G065400, Potri.018G006000

Targets with a motif in a conserved element (98):
Potri.001G093200, Potri.001G170400, Potri.001G205400, Potri.002G060700, Potri.002G113700, Potri.002G196800, Potri.003G004600, Potri.003G115200, Potri.003G138600, Potri.003G143300, Potri.004G066300, Potri.004G072000, Potri.004G103900, Potri.004G159700, Potri.004G191500, Potri.005G035900, Potri.005G132300, Potri.005G132500, Potri.005G132700, Potri.005G132800, Potri.005G132900, Potri.005G133100, Potri.005G164600, Potri.005G260400, Potri.006G019600,
Potri.006G085000, Potri.006G154500, Potri.006G214300, Potri.006G239700, Potri.006G250700, Potri.007G099400, Potri.008G006700, Potri.008G063400, Potri.008G069100, Potri.008G084600, Potri.008G101400, Potri.008G193400, Potri.008G223900, Potri.008G224500, Potri.008G224600, Potri.009G004900, Potri.009G079200, Potri.009G079300, Potri.009G148900, Potri.009G152600, Potri.009G152700, Potri.010G019800, Potri.010G021300, Potri.010G021400, Potri.010G036400,
Potri.010G072600, Potri.010G099600, Potri.010G149900, Potri.010G214700, Potri.011G058200, Potri.011G074800, Potri.011G074900, Potri.011G075000, Potri.011G097400, Potri.011G113600, Potri.011G154400, Potri.012G018200, Potri.012G113900, Potri.013G041400, Potri.013G136900, Potri.013G137000, Potri.013G137400, Potri.014G006200, Potri.014G059600, Potri.014G151900, Potri.014G185400, Potri.014G185700, Potri.014G186000, Potri.014G186600, Potri.014G195000,
Potri.015G075300, Potri.016G077900, Potri.017G110100, Potri.017G149000, Potri.018G033300, Potri.018G070900, Potri.018G129200, Potri.018G133900, Potri.019G028200, Potri.019G028300, Potri.019G068400, Potri.019G106100, Potri.019G106500, Potri.019G107500, Potri.019G115600, Potri.019G117300, Potri.019G117400, Potri.T006600, Potri.T006700, Potri.T140800, Potri.T140900, Potri.T141000, Potri.T141200
